Organism: Carica papaya
Source: MapMan bin assignment (PLAZA 5.0)

Scaffolding component Sec13 (2):
Cpa.g.sc109.23, Cpa.g.sc14.78

Scaffolding component Sec31 (3):
Cpa.g.sc125.58 Cpa.g.sc125.59 Cpa.g.sc174.8

Sec23/24 cargo adaptor subcomplex (9):
Cpa.g.c27826.1, Cpa.g.sc146.1, Cpa.g.sc157.12, Cpa.g.sc25.38, Cpa.g.sc264.15, Cpa.g.sc375.2, Cpa.g.sc418.1, Cpa.g.sc418.3, Cpa.g.sc64.94

MapMan bin: Vesicle trafficking > ER export trafficking > Coat protein II (COPII) coatomer machinery > coat protein complex
Identifier: 22.1.1.1
Parent bin: Vesicle trafficking > ER export trafficking > Coat protein II (COPII) coatomer machinery
Child terms with annotated genes: Vesicle trafficking > ER export trafficking > Coat protein II (COPII) coatomer machinery > coat protein complex > scaffolding component Sec13 (2); Vesicle trafficking > ER export trafficking > Coat protein II (COPII) coatomer machinery > coat protein complex > scaffolding component Sec31 (3); Vesicle trafficking > ER export trafficking > Coat protein II (COPII) coatomer machinery > coat protein complex > Sec23/24 cargo adaptor subcomplex (9)
